# Arginine and proline metabolism - Pantoea dispersa
KEGG pathway pdip00330
Organism: Pantoea dispersa (Prokaryotes > Bacteria > Enterobacteria > Pantoea)
The steps and any description are KEGG's general ones. This genome's genes are matched to them by orthology.
Only part of this genome's gene assignments is listed here.
Class: Metabolism > Amino acid metabolism

[Arginine succinyltransferase pathway, arginine => glutamate (module M00879, complete in this genome)]
(1) L-Arginine => N2-Succinyl-L-arginine. Succinyl-CoA + L-Arginine <=> CoA + N2-Succinyl-L-arginine (R00832, EC 2.3.1.109). Catalysed by arginine N-succinyltransferase: astA (KFZ74_11715).
(2) N2-Succinyl-L-arginine => N2-Succinyl-L-ornithine. N2-Succinyl-L-arginine + 2 H2O <=> N2-Succinyl-L-ornithine + CO2 + 2 Ammonia (R04189, EC 3.5.3.23). Catalysed by succinylarginine dihydrolase: astB (KFZ74_11705).
(3) N2-Succinyl-L-ornithine => N-Succinyl-L-glutamate 5-semialdehyde. N2-Succinyl-L-ornithine + 2-Oxoglutarate <=> N-Succinyl-L-glutamate 5-semialdehyde + L-Glutamate (R04217, EC 2.6.1.81). Catalysed by succinylornithine aminotransferase: KFZ74_11720.
(4) N-Succinyl-L-glutamate 5-semialdehyde => N-Succinyl-L-glutamate. N-Succinyl-L-glutamate 5-semialdehyde + NAD+ + H2O <=> N-Succinyl-L-glutamate + NADH + H+ (R05049, EC 1.2.1.71). Catalysed by succinylglutamic semialdehyde dehydrogenase: astD (KFZ74_11710).
(5) N-Succinyl-L-glutamate => L-Glutamate. N-Succinyl-L-glutamate + H2O <=> L-Glutamate + Succinate (R00411, EC 3.5.1.96). Catalysed by succinylglutamate desuccinylase: astE (KFZ74_11700).

[Polyamine biosynthesis, arginine => agmatine => putrescine => spermidine (module M00133, complete in this genome)]
(1) L-Arginine => Agmatine. L-Arginine <=> Agmatine + CO2 (R00566, EC 4.1.1.19). Catalysed by arginine decarboxylase: speA (KFZ74_03940).
(2) Agmatine => Putrescine. Agmatine + H2O <=> Putrescine + Urea (R01157, EC 3.5.3.11). Catalysed by agmatinase: speB (KFZ74_03970).
(3) New starting compound: S-Adenosyl-L-methionine => S-Adenosylmethioninamine. S-Adenosyl-L-methionine + H+ <=> S-Adenosylmethioninamine + CO2 (R00178, EC 4.1.1.50). Catalysed by S-adenosylmethionine decarboxylase: speD (KFZ74_16370).
(4) S-Adenosylmethioninamine + Putrescine => Spermidine. S-Adenosylmethioninamine + Putrescine <=> 5'-Methylthioadenosine + Spermidine (R01920, EC 2.5.1.16). Catalysed by spermidine synthase: speE (KFZ74_16365).

[Proline biosynthesis, glutamate => proline (module M00015, complete in this genome)]
(1) L-Glutamate => L-Glutamyl 5-phosphate. ATP + L-Glutamate <=> ADP + L-Glutamyl 5-phosphate (R00239, EC 2.7.2.11). Catalysed by glutamate 5-kinase: proB (KFZ74_15805).
(2) L-Glutamyl 5-phosphate => L-Glutamate 5-semialdehyde. L-Glutamate 5-semialdehyde + Orthophosphate + NADP+ <=> L-Glutamyl 5-phosphate + NADPH + H+ (R03313, EC 1.2.1.41). Catalysed by glutamate-5-semialdehyde dehydrogenase: proA (KFZ74_15800).
(3) L-Glutamate 5-semialdehyde <=> (S)-1-Pyrroline-5-carboxylate. L-Glutamate 5-semialdehyde <=> (S)-1-Pyrroline-5-carboxylate + H2O (R03314). Non-enzymatic.
(4) (S)-1-Pyrroline-5-carboxylate <=> L-Proline. L-Proline + NADP+ <=> (S)-1-Pyrroline-5-carboxylate + NADPH + H+ (R01251, EC 1.5.1.2). Catalysed by pyrroline-5-carboxylate reductase: proC (KFZ74_15545).

[Proline degradation, proline => glutamate (module M00970, complete in this genome)]
(1) L-Proline => (S)-1-Pyrroline-5-carboxylate. L-Proline + Quinone <=> (S)-1-Pyrroline-5-carboxylate + Hydroquinone (R01253, EC 1.5.5.2). Catalysed by RHH-type transcriptional regulator, proline utilization regulon repressor / proline dehydrogenase / delta 1-pyrroline-5-carboxylate dehydrogenase: putA (KFZ74_08450).
(2) (S)-1-Pyrroline-5-carboxylate <=> L-Glutamate 5-semialdehyde. L-Glutamate 5-semialdehyde <=> (S)-1-Pyrroline-5-carboxylate + H2O (R03314). Non-enzymatic.
(3) L-Glutamate 5-semialdehyde => L-Glutamate. L-Glutamate 5-semialdehyde + NADP+ + H2O <=> L-Glutamate + NADPH + H+ (R13148, EC 1.2.1.88). Catalysed by RHH-type transcriptional regulator, proline utilization regulon repressor / proline dehydrogenase / delta 1-pyrroline-5-carboxylate dehydrogenase: putA.

[Further reactions]
* 4-(L-gamma-Glutamylamino)butanoate => 4-Aminobutanoate. 4-(L-gamma-Glutamylamino)butanoate + H2O <=> 4-Aminobutanoate + L-Glutamate (R07419, EC 3.5.1.94). Catalysed by gamma-glutamyl-gamma-aminobutyrate hydrolase: puuD (KFZ74_07640).
* (S)-1-Pyrroline-5-carboxylate <=> L-Proline. L-Proline + NAD+ <=> (S)-1-Pyrroline-5-carboxylate + NADH + H+ (R01248, EC 1.5.1.2). Catalysed by pyrroline-5-carboxylate reductase: proC.
* L-Ornithine => Putrescine. L-Ornithine <=> Putrescine + CO2 (R00670, EC 4.1.1.17). Catalysed by ornithine decarboxylase: KFZ74_03835.
* Putrescine => N-Acetylputrescine. Acetyl-CoA + Putrescine <=> CoA + N-Acetylputrescine (R01154, EC 2.3.1.57). Catalysed by diamine N-acetyltransferase: speG (KFZ74_04915).
* Creatinine <=> Creatine. Creatinine + H2O <=> Creatine (R01884, EC 3.5.2.10). Catalysed by creatinine amidohydrolase: KFZ74_07765.
* L-Glutamate 5-semialdehyde => L-Glutamate. L-Glutamate 5-semialdehyde + NAD+ + H2O <=> L-Glutamate + NADH + H+ (R00245, EC 1.2.1.88). Catalysed by RHH-type transcriptional regulator, proline utilization regulon repressor / proline dehydrogenase / delta 1-pyrroline-5-carboxylate dehydrogenase: putA.
* (S)-1-Pyrroline-5-carboxylate => L-Glutamate. (S)-1-Pyrroline-5-carboxylate + NAD+ + 2 H2O <=> L-Glutamate + NADH + H+ (R00707, EC 1.2.1.88). Catalysed by RHH-type transcriptional regulator, proline utilization regulon repressor / proline dehydrogenase / delta 1-pyrroline-5-carboxylate dehydrogenase: putA.
* L-1-Pyrroline-3-hydroxy-5-carboxylate => Hydroxyproline. Hydroxyproline + NAD+ <=> L-1-Pyrroline-3-hydroxy-5-carboxylate + NADH + H+ (R03291, EC 1.5.1.2). Catalysed by pyrroline-5-carboxylate reductase: proC.
* L-1-Pyrroline-3-hydroxy-5-carboxylate => Hydroxyproline. Hydroxyproline + NADP+ <=> L-1-Pyrroline-3-hydroxy-5-carboxylate + NADPH + H+ (R03293, EC 1.5.1.2). Catalysed by pyrroline-5-carboxylate reductase: proC.
* L-4-Hydroxyglutamate semialdehyde => L-erythro-4-Hydroxyglutamate. L-erythro-4-Hydroxyglutamate + NADH + H+ <=> L-4-Hydroxyglutamate semialdehyde + NAD+ + H2O (R05051, EC 1.2.1.88). Catalysed by RHH-type transcriptional regulator, proline utilization regulon repressor / proline dehydrogenase / delta 1-pyrroline-5-carboxylate dehydrogenase: putA.
* L-erythro-4-Hydroxyglutamate => (4R)-4-Hydroxy-2-oxoglutarate. L-erythro-4-Hydroxyglutamate + 2-Oxoglutarate <=> (4R)-4-Hydroxy-2-oxoglutarate + L-Glutamate (R05052, EC 2.6.1.1). Catalysed by aspartate aminotransferase: KFZ74_13090.
* L-1-Pyrroline-3-hydroxy-5-carboxylate => L-erythro-4-Hydroxyglutamate. L-1-Pyrroline-3-hydroxy-5-carboxylate + NAD+ + 2 H2O <=> L-erythro-4-Hydroxyglutamate + NADH + H+ (R04444, EC 1.2.1.88). Catalysed by RHH-type transcriptional regulator, proline utilization regulon repressor / proline dehydrogenase / delta 1-pyrroline-5-carboxylate dehydrogenase: putA.
* L-1-Pyrroline-3-hydroxy-5-carboxylate => L-erythro-4-Hydroxyglutamate. L-1-Pyrroline-3-hydroxy-5-carboxylate + NADP+ + 2 H2O <=> L-erythro-4-Hydroxyglutamate + NADPH + H+ (R04445, EC 1.2.1.88). Catalysed by RHH-type transcriptional regulator, proline utilization regulon repressor / proline dehydrogenase / delta 1-pyrroline-5-carboxylate dehydrogenase: putA.

[Modules complete in this genome]
* Polyamine biosynthesis, arginine => agmatine => putrescine => spermidine (M00133)
* Proline biosynthesis, glutamate => proline (M00015)
* Arginine succinyltransferase pathway, arginine => glutamate (M00879)
* Proline degradation, proline => glutamate (M00970)
